A KEGG organism pathway
Organism: Streptomyces ferrugineus (Prokaryotes > Bacteria > Actinomycetota > Streptomyces)
Genes are placed on KEGG's reference pathway by orthology. The organism may not use every step.
Only part of this genome's gene assignments is listed here.

## Reaction sequence 1
(1) Pyruvate => (S)-2-Acetolactate. (S)-2-Acetolactate + CO2 <=> 2 Pyruvate (R00226, EC 2.2.1.6). Catalysed by acetolactate synthase I/II/III large subunit: IM697_07280, IM697_27395, IM697_35715; acetolactate synthase I/III small subunit: ilvN (IM697_35710).
(2) (S)-2-Acetolactate <=> 3-Hydroxy-3-methyl-2-oxobutanoic acid (R05071, EC 1.1.1.86). Catalysed by ketol-acid reductoisomerase: ilvC (IM697_35705).
(3) 3-Hydroxy-3-methyl-2-oxobutanoic acid <=> (R)-2,3-Dihydroxy-3-methylbutanoate. (R)-2,3-Dihydroxy-3-methylbutanoate + NADP+ <=> 3-Hydroxy-3-methyl-2-oxobutanoic acid + NADPH + H+ (R04440, EC 1.1.1.86). Catalysed by ketol-acid reductoisomerase: ilvC.
  Alternative to steps 2-3: (S)-2-Acetolactate => (R)-2,3-Dihydroxy-3-methylbutanoate. (R)-2,3-Dihydroxy-3-methylbutanoate + NADP+ <=> (S)-2-Acetolactate + NADPH + H+ (R04439, EC 1.1.1.86). Catalysed by ketol-acid reductoisomerase: ilvC.
(4) (R)-2,3-Dihydroxy-3-methylbutanoate => 3-Methyl-2-oxobutanoic acid. (R)-2,3-Dihydroxy-3-methylbutanoate <=> 3-Methyl-2-oxobutanoic acid + H2O (R04441, EC 4.2.1.9). Catalysed by dihydroxy-acid dehydratase: ilvD (IM697_41905).
(5) 3-Methyl-2-oxobutanoic acid => L-Valine. L-Valine + 2-Oxoglutarate <=> 3-Methyl-2-oxobutanoic acid + L-Glutamate (R01214, EC 2.6.1.42). Catalysed by branched-chain amino acid aminotransferase: IM697_14915, IM697_35625, IM697_42415.
(6) New starting compound: 2-Oxobutanoate => (S)-2-Aceto-2-hydroxybutanoate. Pyruvate + 2-Oxobutanoate <=> (S)-2-Aceto-2-hydroxybutanoate + CO2 (R08648, EC 2.2.1.6). Catalysed by acetolactate synthase I/II/III large subunit: IM697_07280, IM697_27395, IM697_35715; acetolactate synthase I/III small subunit: ilvN.
(7) (S)-2-Aceto-2-hydroxybutanoate <=> (R)-3-Hydroxy-3-methyl-2-oxopentanoate (R05069, EC 1.1.1.86). Catalysed by ketol-acid reductoisomerase: ilvC.
(8) (R)-3-Hydroxy-3-methyl-2-oxopentanoate <=> (R)-2,3-Dihydroxy-3-methylpentanoate. (R)-2,3-Dihydroxy-3-methylpentanoate + NADP+ <=> (R)-3-Hydroxy-3-methyl-2-oxopentanoate + NADPH + H+ (R05068, EC 1.1.1.86). Catalysed by ketol-acid reductoisomerase: ilvC.
(9) (R)-2,3-Dihydroxy-3-methylpentanoate => (S)-3-Methyl-2-oxopentanoic acid. (R)-2,3-Dihydroxy-3-methylpentanoate <=> (S)-3-Methyl-2-oxopentanoic acid + H2O (R05070, EC 4.2.1.9). Catalysed by dihydroxy-acid dehydratase: ilvD.
(10) (S)-3-Methyl-2-oxopentanoic acid => L-Isoleucine. L-Isoleucine + 2-Oxoglutarate <=> (S)-3-Methyl-2-oxopentanoic acid + L-Glutamate (R02199, EC 2.6.1.42). Catalysed by branched-chain amino acid aminotransferase: IM697_14915, IM697_35625, IM697_42415.

## Reaction sequence 2
(1) 3-Methyl-2-oxobutanoic acid + Acetyl-CoA => alpha-Isopropylmalate. alpha-Isopropylmalate + CoA <=> Acetyl-CoA + 3-Methyl-2-oxobutanoic acid + H2O (R01213, EC 2.3.3.13). Catalysed by 2-isopropylmalate synthase: leuA (IM697_08620), IM697_35590, IM697_37630.
(2) alpha-Isopropylmalate <=> (2R,3S)-3-Isopropylmalate. alpha-Isopropylmalate <=> 2-Isopropylmaleate + H2O (R03968, EC 4.2.1.33). Catalysed by 3-isopropylmalate/(R)-2-methylmalate dehydratase large subunit: leuC (IM697_35400); 3-isopropylmalate/(R)-2-methylmalate dehydratase small subunit: leuD (IM697_35395). Then: (2R,3S)-3-Isopropylmalate <=> 2-Isopropylmaleate + H2O (R04001, EC 4.2.1.33). Catalysed by 3-isopropylmalate/(R)-2-methylmalate dehydratase large subunit: leuC; 3-isopropylmalate/(R)-2-methylmalate dehydratase small subunit: leuD.
(3) (2R,3S)-3-Isopropylmalate => 4-Methyl-2-oxopentanoate. (2R,3S)-3-Isopropylmalate + NAD+ <=> (2S)-2-Isopropyl-3-oxosuccinate + NADH + H+ (R04426, EC 1.1.1.85). Catalysed by 3-isopropylmalate dehydrogenase: IM697_35630, IM697_42650. Then: 4-Methyl-2-oxopentanoate + CO2 <=> (2S)-2-Isopropyl-3-oxosuccinate (R01652). Non-enzymatic.

## Reaction sequence 3 (genes listed for only part of it)
(1) Pyruvate => (R)-2-Methylmalate. Reaction R07399.
(2) (R)-2-Methylmalate => 2-Methylmaleate. (R)-2-Methylmalate <=> 2-Methylmaleate + H2O (R03896, EC 4.2.1.35). Catalysed by 3-isopropylmalate/(R)-2-methylmalate dehydratase large subunit: leuC; 3-isopropylmalate/(R)-2-methylmalate dehydratase small subunit: leuD.
(3) 2-Methylmaleate => D-erythro-3-Methylmalate. 2-Methylmaleate + H2O <=> D-erythro-3-Methylmalate (R03898, EC 4.2.1.35). Catalysed by 3-isopropylmalate/(R)-2-methylmalate dehydratase large subunit: leuC; 3-isopropylmalate/(R)-2-methylmalate dehydratase small subunit: leuD.
(4) D-erythro-3-Methylmalate => 2-Oxobutanoate. 2-Oxobutanoate + CO2 + NADH + H+ <=> D-erythro-3-Methylmalate + NAD+ (R00994, EC 1.1.1.85). Catalysed by 3-isopropylmalate dehydrogenase: IM697_35630, IM697_42650.

## Further reactions
  L-Threonine => 2-Oxobutanoate. L-Threonine <=> 2-Oxobutanoate + Ammonia (R00996, EC 4.3.1.19). Catalysed by threonine dehydratase: IM697_19500, IM697_22215, IM697_25710, IM697_39045.
  3-Methyl-2-oxobutanoic acid <=> L-Valine. L-Valine + Pyruvate <=> 3-Methyl-2-oxobutanoic acid + L-Alanine (R01215, EC 2.6.1.66). Catalysed by alanine-synthesizing transaminase: IM697_31585, IM697_38930.
  L-Leucine <=> 4-Methyl-2-oxopentanoate. L-Leucine + 2-Oxoglutarate <=> 4-Methyl-2-oxopentanoate + L-Glutamate (R01090, EC 2.6.1.42). Catalysed by branched-chain amino acid aminotransferase: IM697_14915, IM697_35625, IM697_42415.

Name of this pathway: Valine, leucine and isoleucine biosynthesis - Streptomyces ferrugineus
KEGG pathway sfeu00290
Class: Metabolism > Amino acid metabolism

## Modules complete in this genome
  Valine/isoleucine biosynthesis, pyruvate => valine / 2-oxobutanoate => isoleucine (M00019)
  Isoleucine biosynthesis, threonine => 2-oxobutanoate => isoleucine (M00570)
  Leucine biosynthesis, 2-oxoisovalerate => 2-oxoisocaproate (M00432)
